Organism: Brassica oleracea
Source: PlantRegMap (part 2 of 2)

Genes with the motif in their promoter, continued:
LOC106319019, LOC106319044, LOC106319070, LOC106319097, LOC106319157, LOC106319231, LOC106319288, LOC106319323, LOC106319410, LOC106319424, LOC106319440, LOC106319453, LOC106319463, LOC106319491, LOC106319494, LOC106319524, LOC106319570, LOC106319597, LOC106319620, LOC106319625, LOC106319642, LOC106319644, LOC106319651, LOC106319652, LOC106319693,
LOC106319716, LOC106319748, LOC106319764, LOC106319792, LOC106319841, LOC106319846, LOC106319848, LOC106319876, LOC106319880, LOC106319892, LOC106319895, LOC106319897, LOC106319929, LOC106319940, LOC106319944, LOC106319955, LOC106319968, LOC106319979, LOC106319994, LOC106320021, LOC106320030, LOC106320047, LOC106320063, LOC106320078, LOC106320107,
LOC106320137, LOC106320191, LOC106320201, LOC106320247, LOC106320273, LOC106320289, LOC106320310, LOC106320312, LOC106320335, LOC106320349, LOC106320351, LOC106320356, LOC106320396, LOC106320417, LOC106320458, LOC106320463, LOC106320507, LOC106320514, LOC106320522, LOC106320578, LOC106320639, LOC106320644, LOC106320645, LOC106320688, LOC106320708,
LOC106320728, LOC106320753, LOC106320767, LOC106320785, LOC106320796, LOC106320799, LOC106320815, LOC106320821, LOC106320823, LOC106320828, LOC106320867, LOC106320901, LOC106320911, LOC106320916, LOC106320934, LOC106320936, LOC106320937, LOC106320973, LOC106321012, LOC106321021, LOC106321056, LOC106321067, LOC106321080, LOC106321095, LOC106321101,
LOC106321141, LOC106321165, LOC106321175, LOC106321212, LOC106321225, LOC106321257, LOC106321262, LOC106321358, LOC106321438, LOC106321448, LOC106321449, LOC106321474, LOC106321477, LOC106321516, LOC106321578, LOC106321592, LOC106321644, LOC106321744, LOC106321776, LOC106322023, LOC106322214, LOC106322475, LOC106322493, LOC106322519, LOC106322520,
LOC106322542, LOC106322588, LOC106322618, LOC106322619, LOC106322657, LOC106322693, LOC106322706, LOC106322719, LOC106322725, LOC106322818, LOC106322824, LOC106322869, LOC106322874, LOC106322917, LOC106322922, LOC106322933, LOC106322963, LOC106322994, LOC106323007, LOC106323023, LOC106323081, LOC106323095, LOC106323126, LOC106323131, LOC106323163,
LOC106323188, LOC106323193, LOC106323295, LOC106323303, LOC106323391, LOC106323400, LOC106323403, LOC106323432, LOC106323456, LOC106323461, LOC106323478, LOC106323489, LOC106323549, LOC106323570, LOC106323575, LOC106323602, LOC106323628, LOC106323634, LOC106323655, LOC106323682, LOC106323683, LOC106323738, LOC106323743, LOC106323792, LOC106323798,
LOC106323822, LOC106323832, LOC106323840, LOC106323884, LOC106323915, LOC106323951, LOC106323953, LOC106323954, LOC106323955, LOC106323967, LOC106323975, LOC106323981, LOC106324008, LOC106324061, LOC106324081, LOC106324084, LOC106324090, LOC106324136, LOC106324148, LOC106324149, LOC106324154, LOC106324160, LOC106324166, LOC106324172, LOC106324180,
LOC106324182, LOC106324195, LOC106324205, LOC106324226, LOC106324232, LOC106324245, LOC106324253, LOC106324292, LOC106324316, LOC106324332, LOC106324348, LOC106324369, LOC106324389, LOC106324393, LOC106324410, LOC106324424, LOC106324470, LOC106324479, LOC106324538, LOC106324541, LOC106324557, LOC106324570, LOC106324582, LOC106324595, LOC106324646,
LOC106324687, LOC106324718, LOC106324821, LOC106324851, LOC106324856, LOC106324865, LOC106324871, LOC106324878, LOC106324898, LOC106324939, LOC106324958, LOC106325022, LOC106325024, LOC106325025, LOC106325043, LOC106325094, LOC106325128, LOC106325153, LOC106325194, LOC106325199, LOC106325233, LOC106325253, LOC106325265, LOC106325305, LOC106325306,
LOC106325312, LOC106325329, LOC106325374, LOC106325404, LOC106325410, LOC106325414, LOC106325442, LOC106325459, LOC106325483, LOC106325522, LOC106325541, LOC106325545, LOC106325623, LOC106325645, LOC106325648, LOC106325681, LOC106325697, LOC106325734, LOC106325747, LOC106325755, LOC106325764, LOC106325858, LOC106325865, LOC106325869, LOC106325941,
LOC106325988, LOC106326030, LOC106326046, LOC106326078, LOC106326089, LOC106326166, LOC106326174, LOC106326188, LOC106326251, LOC106326265, LOC106326283, LOC106326332, LOC106326339, LOC106326388, LOC106326396, LOC106326412, LOC106326436, LOC106326458, LOC106326469, LOC106326487, LOC106326522, LOC106326622, LOC106326628, LOC106326655, LOC106326666,
LOC106326714, LOC106326751, LOC106326768, LOC106326795, LOC106326830, LOC106326833, LOC106326841, LOC106326873, LOC106326901, LOC106326960, LOC106326982, LOC106326990, LOC106326992, LOC106327014, LOC106327108, LOC106327113, LOC106327138, LOC106327189, LOC106327313, LOC106327338, LOC106327368, LOC106327390, LOC106327438, LOC106327498, LOC106327509,
LOC106327515, LOC106327575, LOC106327588, LOC106327590, LOC106327643, LOC106327695, LOC106327751, LOC106327775, LOC106327778, LOC106327848, LOC106327873, LOC106327875, LOC106327876, LOC106327898, LOC106327920, LOC106327990, LOC106327998, LOC106328010, LOC106328030, LOC106328037, LOC106328042, LOC106328080, LOC106328130, LOC106328149, LOC106328159,
LOC106328177, LOC106328194, LOC106328223, LOC106328259, LOC106328261, LOC106328263, LOC106328268, LOC106328291, LOC106328299, LOC106328320, LOC106328321, LOC106328354, LOC106328374, LOC106328387, LOC106328460, LOC106328492, LOC106328514, LOC106328516, LOC106328552, LOC106328577, LOC106328584, LOC106328588, LOC106328627, LOC106328648, LOC106328682,
LOC106328685, LOC106328718, LOC106328759, LOC106328831, LOC106328846, LOC106328886, LOC106328925, LOC106328956, LOC106328963, LOC106329002, LOC106329012, LOC106329107, LOC106329136, LOC106329148, LOC106329207, LOC106329263, LOC106329297, LOC106329328, LOC106329341, LOC106329343, LOC106329353, LOC106329366, LOC106329367, LOC106329385, LOC106329397,
LOC106329407, LOC106329408, LOC106329411, LOC106329418, LOC106329455, LOC106329456, LOC106329470, LOC106329475, LOC106329477, LOC106329481, LOC106329482, LOC106329484, LOC106329545, LOC106329574, LOC106329662, LOC106329666, LOC106329685, LOC106329706, LOC106329801, LOC106329839, LOC106329861, LOC106329871, LOC106329900, LOC106329915, LOC106329946,
LOC106329961, LOC106329968, LOC106329976, LOC106330010, LOC106330011, LOC106330014, LOC106330040, LOC106330067, LOC106330074, LOC106330110, LOC106330120, LOC106330142, LOC106330238, LOC106330260, LOC106330266, LOC106330283, LOC106330330, LOC106330346, LOC106330357, LOC106330388, LOC106330430, LOC106330477, LOC106330484, LOC106330505, LOC106330538,
LOC106330539, LOC106330542, LOC106330590, LOC106330597, LOC106330634, LOC106330641, LOC106330670, LOC106330676, LOC106330677, LOC106330681, LOC106330695, LOC106330714, LOC106330717, LOC106330718, LOC106330729, LOC106330731, LOC106330741, LOC106330744, LOC106330753, LOC106330816, LOC106330819, LOC106330820, LOC106330824, LOC106330829, LOC106330833,
LOC106330860, LOC106330885, LOC106330889, LOC106330894, LOC106330899, LOC106330915, LOC106330946, LOC106330961, LOC106330974, LOC106331010, LOC106331024, LOC106331029, LOC106331040, LOC106331060, LOC106331072, LOC106331089, LOC106331269, LOC106331271, LOC106331273, LOC106331312, LOC106331320, LOC106331341, LOC106331351, LOC106331393, LOC106331395,
LOC106331396, LOC106331471, LOC106331472, LOC106331480, LOC106331482, LOC106331572, LOC106331583, LOC106331641, LOC106331667, LOC106331679, LOC106331708, LOC106331741, LOC106331806, LOC106331821, LOC106331823, LOC106331852, LOC106331867, LOC106331875, LOC106331881, LOC106331884, LOC106331889, LOC106331945, LOC106331970, LOC106331992, LOC106332020,
LOC106332053, LOC106332069, LOC106332073, LOC106332218, LOC106332243, LOC106332298, LOC106332360, LOC106332394, LOC106332496, LOC106332554, LOC106332596, LOC106332618, LOC106332712, LOC106332731, LOC106332752, LOC106332806, LOC106332815, LOC106332841, LOC106332875, LOC106332907, LOC106332909, LOC106332925, LOC106332940, LOC106332970, LOC106332986,
LOC106332988, LOC106332994, LOC106333029, LOC106333051, LOC106333055, LOC106333085, LOC106333132, LOC106333175, LOC106333212, LOC106333250, LOC106333294, LOC106333316, LOC106333366, LOC106333418, LOC106333487, LOC106333525, LOC106333556, LOC106333580, LOC106333619, LOC106333684, LOC106333700, LOC106333715, LOC106333740, LOC106333763, LOC106333786,
LOC106333795, LOC106333814, LOC106333878, LOC106333881, LOC106333923, LOC106333934, LOC106333972, LOC106334001, LOC106334010, LOC106334022, LOC106334032, LOC106334035, LOC106334039, LOC106334130, LOC106334138, LOC106334176, LOC106334188, LOC106334195, LOC106334198, LOC106334229, LOC106334239, LOC106334241, LOC106334246, LOC106334274, LOC106334275,
LOC106334280, LOC106334304, LOC106334373, LOC106334384, LOC106334386, LOC106334416, LOC106334457, LOC106334465, LOC106334467, LOC106334470, LOC106334493, LOC106334495, LOC106334503, LOC106334507, LOC106334525, LOC106334581, LOC106334616, LOC106334692, LOC106334700, LOC106334731, LOC106334751, LOC106334802, LOC106334817, LOC106334830, LOC106334865,
LOC106334879, LOC106334891, LOC106334897, LOC106334915, LOC106334927, LOC106334983, LOC106335051, LOC106335061, LOC106335099, LOC106335119, LOC106335122, LOC106335143, LOC106335166, LOC106335183, LOC106335207, LOC106335208, LOC106335224, LOC106335254, LOC106335290, LOC106335303, LOC106335410, LOC106335432, LOC106335439, LOC106335446, LOC106335450,
LOC106335522, LOC106335554, LOC106335561, LOC106335563, LOC106335584, LOC106335614, LOC106335616, LOC106335619, LOC106335631, LOC106335647, LOC106335691, LOC106335722, LOC106335727, LOC106335744, LOC106335833, LOC106335836, LOC106335865, LOC106335868, LOC106335882, LOC106335896, LOC106335952, LOC106335960, LOC106335975, LOC106335987, LOC106336005,
LOC106336020, LOC106336060, LOC106336130, LOC106336189, LOC106336224, LOC106336269, LOC106336277, LOC106336292, LOC106336313, LOC106336364, LOC106336413, LOC106336432, LOC106336439, LOC106336504, LOC106336505, LOC106336564, LOC106336597, LOC106336636, LOC106336640, LOC106336667, LOC106336788, LOC106336800, LOC106336866, LOC106336904, LOC106336927,
LOC106336938, LOC106336953, LOC106336966, LOC106336969, LOC106337036, LOC106337041, LOC106337084, LOC106337142, LOC106337150, LOC106337160, LOC106337171, LOC106337224, LOC106337227, LOC106337231, LOC106337321, LOC106337354, LOC106337467, LOC106337477, LOC106337480, LOC106337508, LOC106337509, LOC106337521, LOC106337526, LOC106337538, LOC106337556,
LOC106337573, LOC106337590, LOC106337604, LOC106337608, LOC106337645, LOC106337654, LOC106337666, LOC106337712, LOC106337715, LOC106337717, LOC106337729, LOC106337754, LOC106337808, LOC106337811, LOC106337828, LOC106337900, LOC106337929, LOC106337949, LOC106337958, LOC106337968, LOC106338002, LOC106338006, LOC106338009, LOC106338022, LOC106338025,
LOC106338084, LOC106338085, LOC106338120, LOC106338156, LOC106338176, LOC106338197, LOC106338218, LOC106338231, LOC106338248, LOC106338251, LOC106338316, LOC106338324, LOC106338336, LOC106338340, LOC106338346, LOC106338357, LOC106338393, LOC106338403, LOC106338411, LOC106338422, LOC106338430, LOC106338473, LOC106338498, LOC106338517, LOC106338540,
LOC106338559, LOC106338563, LOC106338566, LOC106338584, LOC106338587, LOC106338605, LOC106338607, LOC106338636, LOC106338694, LOC106338711, LOC106338743, LOC106338754, LOC106338795, LOC106338835, LOC106338841, LOC106338859, LOC106338875, LOC106338880, LOC106338900, LOC106338901, LOC106338923, LOC106338925, LOC106338941, LOC106338944, LOC106338984,
LOC106338995, LOC106338996, LOC106339036, LOC106339037, LOC106339054, LOC106339058, LOC106339084, LOC106339109, LOC106339128, LOC106339137, LOC106339146, LOC106339164, LOC106339198, LOC106339220, LOC106339264, LOC106339266, LOC106339336, LOC106339361, LOC106339374, LOC106339375, LOC106339443, LOC106339460, LOC106339499, LOC106339500, LOC106339566,
LOC106339570, LOC106339591, LOC106339616, LOC106339656, LOC106339657, LOC106339695, LOC106339720, LOC106339766, LOC106339774, LOC106339811, LOC106339846, LOC106339867, LOC106339887, LOC106339908, LOC106339970, LOC106339973, LOC106340040, LOC106340048, LOC106340062, LOC106340065, LOC106340172, LOC106340263, LOC106340302, LOC106340321, LOC106340332,
LOC106340363, LOC106340380, LOC106340385, LOC106340392, LOC106340423, LOC106340445, LOC106340450, LOC106340494, LOC106340496, LOC106340499, LOC106340503, LOC106340541, LOC106340556, LOC106340573, LOC106340581, LOC106340588, LOC106340595, LOC106340608, LOC106340634, LOC106340638, LOC106340678, LOC106340680, LOC106340685, LOC106340688, LOC106340711,
LOC106340717, LOC106340735, LOC106340742, LOC106340799, LOC106340811, LOC106340821, LOC106340840, LOC106340908, LOC106340916, LOC106340943, LOC106340948, LOC106340950, LOC106341048, LOC106341080, LOC106341091, LOC106341109, LOC106341184, LOC106341201, LOC106341227, LOC106341229, LOC106341270, LOC106341309, LOC106341368, LOC106341369, LOC106341370,
LOC106341377, LOC106341385, LOC106341456, LOC106341481, LOC106341503, LOC106341547, LOC106341551, LOC106341553, LOC106341582, LOC106341590, LOC106341650, LOC106341697, LOC106341728, LOC106341748, LOC106341777, LOC106341788, LOC106341789, LOC106341800, LOC106341813, LOC106341899, LOC106341919, LOC106341925, LOC106341952, LOC106341987, LOC106342035,
LOC106342051, LOC106342121, LOC106342155, LOC106342162, LOC106342169, LOC106342173, LOC106342191, LOC106342193, LOC106342204, LOC106342236, LOC106342248, LOC106342259, LOC106342265, LOC106342315, LOC106342325, LOC106342349, LOC106342424, LOC106342434, LOC106342436, LOC106342529, LOC106342539, LOC106342552, LOC106342571, LOC106342594, LOC106342595,
LOC106342599, LOC106342604, LOC106342616, LOC106342633, LOC106342701, LOC106342720, LOC106342759, LOC106342831, LOC106342885, LOC106342901, LOC106342902, LOC106342931, LOC106342990, LOC106342997, LOC106343039, LOC106343102, LOC106343155, LOC106343170, LOC106343270, LOC106343282, LOC106343369, LOC106343421, LOC106343428, LOC106343471, LOC106343476,
LOC106343477, LOC106343534, LOC106343537, LOC106343538, LOC106343553, LOC106343589, LOC106343624, LOC106343650, LOC106343665, LOC106343673, LOC106343773, LOC106343774, LOC106343780, LOC106343790, LOC106343822, LOC106343836, LOC106343855, LOC106343858, LOC106343869, LOC106343882, LOC106343952, LOC106343973, LOC106343999, LOC106344007, LOC106344016,
LOC106344019, LOC106344034, LOC106344036, LOC106344043, LOC106344102, LOC106344113, LOC106344120, LOC106344131, LOC106344132, LOC106344146, LOC106344149, LOC106344172, LOC106344194, LOC106344226, LOC106344234, LOC106344260, LOC106344269, LOC106344280, LOC106344341, LOC106344407, LOC106344452, LOC106344482, LOC106344487, LOC106344533, LOC106344538,
LOC106344557, LOC106344584, LOC106344603, LOC106344609, LOC106344624, LOC106344636, LOC106344651, LOC106344691, LOC106344734, LOC106344740, LOC106344766, LOC106344785, LOC106344786, LOC106344791, LOC106344812, LOC106344822, LOC106344832, LOC106344840, LOC106344876, LOC106344906, LOC106344916, LOC106344942, LOC106344958, LOC106344968, LOC106345052,
LOC106345059, LOC106345067, LOC106345081, LOC106345084, LOC106345099, LOC106345111, LOC106345115, LOC106345116, nad5, nad7, orf106a, TRNAC-GCA, TRNAD-GUC, TRNAE-CUC, TRNAE-UUC, TRNAF-GAA, TRNAG-CCC, TRNAK-CUU, TRNAK-UUU, TRNAL-AAG, TRNAL-CAA, TRNAN-GUU, TRNAP-AGG, TRNAQ-CUG, TRNAQ-UUG,
TRNAR-ACG, TRNAR-UCG, TRNAS-AGA, TRNAS-CGA, TRNAT-AGU, TRNAW-CCA, trnE

Regulon: LOC106300255 targets
